One subsystem of KBase model GCF_000193375.1, a genome-scale metabolic model of Thermoproteus uzoniensis 768-20: 4 reactions and 4 genes.
The model file names no subsystems; reactions are grouped by the subsystem or pathway that their identifiers have in BiGG, VMH, KEGG or MetaCyc, so a group may be only a fragment of its pathway.

1. N2-acetyl-L-aminoadipate kinase, EC 2.7.2.-
   ATP + N2-Acetyl-L-aminoadipate <-> ADP + N2-Acetyl-L-aminoadipyl-delta-phosphate  (cytosol)
   Genes: TUZN_RS06185

2. rxn04658, EC 1.2.1.-
   NADPH + H+ + N2-Acetyl-L-aminoadipyl-delta-phosphate -> NADP + Phosphate + N2-Acetyl-L-aminoadipate semialdehyde  (cytosol)
   Genes: argC

3. rxn04659, EC 2.6.1.-
   L-Glutamate + N2-Acetyl-L-aminoadipate semialdehyde <-> 2-Oxoglutarate + N2-Acetyl-L-lysine  (cytosol)
   Genes: TUZN_RS01230

4. rxn04660, EC 3.5.1.-
   H2O + N2-Acetyl-L-lysine <-> Acetate + L-Lysine  (cytosol)
   Genes: TUZN_RS06155

Subsystem: L-lysine biosynthesis V